MapMan bin: 27 > 16 > 2
Species: Solanum tuberosum
Database: MapMan bin assignment (Mercator4 v7, UniTato)
Identifier: 27.16.2
Parent bin: Multi-process regulation > nitric oxide signalling
Child terms with annotated genes: 27 > 16 > 2 > 2 (2); 27 > 16 > 2 > 1 (1)

27 > 16 > 2 > 2 (2):
- Soltu.DM.02G024520
- Soltu.DM.04G035950

27 > 16 > 2 > 1 (1):
Soltu.DM.09G018820
